L-arginine biosynthesis in Pseudescherichia vulneris NBRC 102420

Class: Amino-acid biosynthesis. Proteins placed by automatic annotation (unreviewed entries).

Sub-pathway: L-ornithine from N(2)-acetyl-L-ornithine (linear)
Step 1 of 1: acetylornithine deacetylase (EC 3.5.1.16). Genes: argE (EV102420_25_00830, A0A090V5A2)
  N(2)-acetyl-L-ornithine + H2O = L-ornithine + acetate [RHEA:15941]

Sub-pathway: N(2)-acetyl-L-ornithine from L-glutamate
Step 1 of 4: amino-acid N-acetyltransferase (EC 2.3.1.1). Genes: argA (EV102420_02_01960, A0A090VND8)
  L-glutamate + acetyl-CoA = N-acetyl-L-glutamate + CoA + H(+) [RHEA:24292]
Step 2 of 4: acetylglutamate kinase (EC 2.7.2.8). Genes: argB (EV102420_25_00850, A0A090V7A5)
  N-acetyl-L-glutamate + ATP = N-acetyl-L-glutamyl 5-phosphate + ADP [RHEA:14629]
Step 3 of 4: N-acetyl-gamma-glutamyl-phosphate reductase (EC 1.2.1.38). Genes: argC (EV102420_25_00840, A0A090VXM7)
  N-acetyl-L-glutamate 5-semialdehyde + phosphate + NADP(+) = N-acetyl-L-glutamyl 5-phosphate + NADPH + H(+) [RHEA:21588]
Step 4 of 4: acetylornithine transaminase (EC 2.6.1.11); succinyldiaminopimelate transaminase (EC 2.6.1.17). Genes: argD (EV102420_15_01720, A0A090V301), argD (EV102420_16_00300, A0A090V3C3)
  N(2)-acetyl-L-ornithine + 2-oxoglutarate = N-acetyl-L-glutamate 5-semialdehyde + L-glutamate [RHEA:18049]
  N-succinyl-(2S,6S)-2,6-diaminopimelate + 2-oxoglutarate = (S)-2-succinylamino-6-oxoheptanedioate + L-glutamate [RHEA:11960]

Sub-pathway: carbamoyl phosphate from bicarbonate
Step 1 of 1: carbamoyl-phosphate synthase (glutamine-hydrolyzing) (EC 6.3.5.5). Genes: carA (EV102420_02_03340, A0A090V0C3)
  hydrogencarbonate + L-glutamine + 2 ATP + H2O = carbamoyl phosphate + L-glutamate + 2 ADP + phosphate + 2 H(+) [RHEA:18633]
  L-glutamine + H2O = L-glutamate + NH4(+) [RHEA:15889]
Step 1 of 1: carbamoyl-phosphate synthase (glutamine-hydrolyzing) (EC 6.3.5.5); carbamoyl-phosphate synthase (ammonia) (EC 6.3.4.16). Genes: carB (EV102420_02_03330, A0A090UXW9)
  hydrogencarbonate + L-glutamine + 2 ATP + H2O = carbamoyl phosphate + L-glutamate + 2 ADP + phosphate + 2 H(+) [RHEA:18633]
  hydrogencarbonate + NH4(+) + 2 ATP = carbamoyl phosphate + 2 ADP + phosphate + 2 H(+) [RHEA:18029]

Sub-pathway: L-arginine from L-ornithine and carbamoyl phosphate
Step 2 of 3: argininosuccinate synthase (EC 6.3.4.5). Genes: argG (EV102420_08_01100, A0A090VRA5)
  L-citrulline + L-aspartate + ATP = 2-(N(omega)-L-arginino)succinate + AMP + diphosphate + H(+) [RHEA:10932]
Step 3 of 3: argininosuccinate lyase (EC 4.3.2.1). Genes: argH (EV102420_25_00860, A0A090V9K4)
  2-(N(omega)-L-arginino)succinate = fumarate + L-arginine [RHEA:24020]

Not placed at a step:
Other members. Genes: argR (EV102420_02_04550, A0A090UW81), argR (EV102420_08_00390, A0A090UYG1)
